Novobiocin biosynthesis - Bifidobacterium lemurum
KEGG pathway blem00401
Organism: Bifidobacterium lemurum (Prokaryotes > Bacteria > Actinomycetota > Bifidobacterium)
Projected from a reference pathway through KEGG orthologs, so not all of it need apply to this organism.
Class: Metabolism > Biosynthesis of other secondary metabolites

Reactions:
* L-Tyrosine <=> 3-(4-Hydroxyphenyl)pyruvate. L-Tyrosine + 2-Oxoglutarate <=> 3-(4-Hydroxyphenyl)pyruvate + L-Glutamate (R00734, EC 2.6.1.1, 2.6.1.9). Catalysed by aspartate aminotransferase: BL8807_02665, BL8807_03825; histidinol-phosphate aminotransferase: BL8807_06150, BL8807_00440, hisC (BL8807_01415).
* Prephenate => 3-(4-Hydroxyphenyl)pyruvate. Prephenate + NAD+ <=> 3-(4-Hydroxyphenyl)pyruvate + CO2 + NADH + H+ (R01728, EC 1.3.1.12). Catalysed by prephenate dehydrogenase: BL8807_11785, BL8807_00040.
